One subsystem of Hypericibacter-adhaerens (paromita98/RECONSTRUCTION-OF-GENOME-SCALE-METABOLIC-MODEL), a genome-scale metabolic model of Hypericibacter adhaerens: 3 reactions and 1 gene.

- S-Adenosyl-L-methionine + Demethylphylloquinone → H+ + S-Adenosyl-homocysteine + Vitamin K1 in the cytosol. rxn04674 (EC 2.1.1.163), encoded by NZ_CP042582_1_5861516_5860770.
- S-Adenosyl-L-methionine + 2-Demethylmenaquinol 8 → H+ + S-Adenosyl-homocysteine + Menaquinol 8 in the cytosol. S-adenosylmethione:2-demthylmenaquinole methyltransferase (menaquinone 8) (EC 2.1.1.163), encoded by NZ_CP042582_1_5861516_5860770.
- S-Adenosyl-L-methionine + 2-[(2E,6E,10E,14E,18E)-3,7,11,15,19,23-hexamethyltetracosa-2,6,10,14,18,22-hexaen-1-yl]naphthalene-1,4-diol → H+ + S-Adenosyl-homocysteine + Menaquinol6 in the cytosol. RXN-9220 (EC 2.1.1.163), encoded by NZ_CP042582_1_5861516_5860770.

Subsystem: menaquinol-7 biosynthesis